Pyrroloquinoline quinone biosynthesis in Neorhizobium alkalisoli

Class: Cofactor biosynthesis. Proteins placed by automatic annotation (unreviewed entries).

Member: pyrroloquinoline-quinone synthase (EC 1.3.3.11). Genes: pqqC (FHW37_101230, A0A561R760)
  6-(2-amino-2-carboxyethyl)-7,8-dioxo-1,2,3,4,7,8-hexahydroquinoline-2,4-dicarboxylate + 3 O2 = pyrroloquinoline quinone + 2 H2O2 + 2 H2O + H(+) [RHEA:10692]
Member: PqqA peptide cyclase (EC 1.21.98.4). Genes: pqqE (FHW37_101228, A0A561R733), pqqE (FHW37_101366, A0A561R7J5)
  [PQQ precursor protein] + S-adenosyl-L-methionine = E-Y cross-linked-[PQQ precursor protein] + 5'-deoxyadenosine + L-methionine + H(+) [RHEA:56836]
Other members. Genes: FHW37_101229 (A0A561R730), pqqB (FHW37_101231, A0A561R734), pqqA (FHW37_101232, A0A561R754), FHW37_101365 (A0A561R7F3), pqqA (FHW37_101921, A0A561R902)
